One subsystem of AGORA2 Eubacterium dolichum DSM 3991, a genome-scale metabolic model of Eubacterium dolichum DSM 3991, version 2.01: 100 reactions and 114 genes.

reaction | equation | compartment | EC | gene rule | PMID
Demand for ATP, Cytosolic | ATP + H2O -> ADP + H+ + phosphate | cytosol | - | - | -
DNA replication | -> DNA replication | cytosol | - | (428127.7.peg.1027 and 428127.7.peg.1333) or (428127.7.peg.1099 and 428127.7.peg.1404) or (428127.7.peg.1147 and 428127.7.peg.775 and 428127.7.peg.776 and 428127.7.peg.779 and 428127.7.peg.780 and 428127.7.peg.783) or 428127.7.peg.1169 or 428127.7.peg.1216 or (428127.7.peg.1221 and 428127.7.peg.1224) or (428127.7.peg.1294 and 428127.7.peg.445 and 428127.7.peg.446) or (428127.7.peg.1851 and 428127.7.peg.1856) or (428127.7.peg.286 and 428127.7.peg.388) or (428127.7.peg.324 and 428127.7.peg.420) or (428127.7.peg.404 and 428127.7.peg.945 and 428127.7.peg.946) or 428127.7.peg.708 or (428127.7.peg.936 and 428127.7.peg.937) or 428127.7.peg.974 | -
Protein biosynthesis | -> Protein biosynthesis | cytosol | - | 428127.7.peg.1002 and 428127.7.peg.1065 and 428127.7.peg.1066 and 428127.7.peg.1068 and 428127.7.peg.1084 and 428127.7.peg.1088 and 428127.7.peg.1096 and 428127.7.peg.1105 and 428127.7.peg.1109 and 428127.7.peg.1116 and 428127.7.peg.1213 and 428127.7.peg.1215 and 428127.7.peg.1232 and 428127.7.peg.1263 and 428127.7.peg.1274 and 428127.7.peg.1482 and 428127.7.peg.149 and 428127.7.peg.1659 and 428127.7.peg.1660 and 428127.7.peg.1729 and 428127.7.peg.1816 and 428127.7.peg.1824 and 428127.7.peg.1852 and 428127.7.peg.1855 and 428127.7.peg.1857 and 428127.7.peg.1912 and 428127.7.peg.1925 and 428127.7.peg.1995 and 428127.7.peg.1999 and 428127.7.peg.209 and 428127.7.peg.235 and 428127.7.peg.236 and 428127.7.peg.293 and 428127.7.peg.331 and 428127.7.peg.376 and 428127.7.peg.435 and 428127.7.peg.436 and 428127.7.peg.441 and 428127.7.peg.442 and 428127.7.peg.529 and 428127.7.peg.531 and 428127.7.peg.532 and 428127.7.peg.533 and 428127.7.peg.538 and 428127.7.peg.539 and 428127.7.peg.540 and 428127.7.peg.541 and 428127.7.peg.542 and 428127.7.peg.543 and 428127.7.peg.544 and 428127.7.peg.545 and 428127.7.peg.546 and 428127.7.peg.547 and 428127.7.peg.548 and 428127.7.peg.549 and 428127.7.peg.550 and 428127.7.peg.551 and 428127.7.peg.552 and 428127.7.peg.553 and 428127.7.peg.554 and 428127.7.peg.555 and 428127.7.peg.556 and 428127.7.peg.557 and 428127.7.peg.561 and 428127.7.peg.562 and 428127.7.peg.571 and 428127.7.peg.572 and 428127.7.peg.573 and 428127.7.peg.588 and 428127.7.peg.774 and 428127.7.peg.781 and 428127.7.peg.956 and 428127.7.peg.984 and 428127.7.peg.987 | -
RNA transcription | -> RNA transcription | cytosol | - | 428127.7.peg.1106 and 428127.7.peg.1285 and 428127.7.peg.1596 and 428127.7.peg.1690 and 428127.7.peg.207 and 428127.7.peg.530 and 428127.7.peg.568 and 428127.7.peg.569 and 428127.7.peg.773 and 428127.7.peg.975 | -
Boundary reactions, cytosol, leaves the system: Hydroquinone; Sodium.
Boundary reactions, cytosol, both ways: 4,5-dihydroxy-2,3-pentanedione; Produced biomass; Peptidoglycan polymer (n-1 subunits).
Boundary reactions, extracellular space, both ways: meso-2,6-Diaminoheptanedioate; 7-Aminoclonazepam; Acetate; L-alanyl-L-aspartate; L-alanyl-L-glutamine; L-alanyl-L-glutamate; L-alanylglycine; L-alanyl-L-histidine; L-alanyl-L-leucine; L-alanyl-L-threonine; 7-Amino Nitrozepam; Arbutin; L-arginine; Butyrate; calcium(2+); Cadmium; cellobiose; L-cysteinylglycine; Chloramphenicol; Chloride; Carbon dioxide; Co2+; chromate; Cu2+; Clonazepam; 2-deoxyadenosine; Gemcitabine; 2,2-Difluorodeoxyuridine; Dephospho-CoA; Fe2+; Fe3+; Folate; Formate; D-Fructose; galactitol; D-glucose; L-glutamine; Glycyl-L-asparagine; Glycyl-L-aspartate; Gly-Cys; Glycyl-L-glutamine; Glycyl-L-glutamate; Glycylleucine; Glycyl-L-methionine; Glycylphenylalanine; Glycylproline; Glycyl-L-tyrosine; proton; Water; Hg2+; Hypoxanthine; L-isoleucine; potassium; L-lactate; L-leucine; Maltose; D-Mannose; D-Methionine; L-methionine; L-methionyl-L-alanine; L-Methionine Sulfoxide; magnesium; Mn2+; Sodium; Nicotinate; Nitrosochloramphenicol; Ammonium; Nitrate; Nitrazepam, Benzalin, Neozepam; O2; Lead; L-phenylalanine; hydrogenphosphate; (R)-Pantothenate; Putrescine; Pyridoxal; Riboflavin; Salicin; sulfate; Spermidine; starch, structure 1 (1,6-{7[1,4-Glc], 4[1,4-Glc]}); starch, structure 2 (1,6-{2[1,4-Glc], [1,4-Glc]}); Sucrose; Taurine; Thiamin; Thymidine; L-tryptophan; L-tyrosine; uracil; L-valine; Zinc.

Subsystem: Exchange/demand reaction